Dafachronic acid biosynthesis in Oxyruncus cristatus

Class: Steroid hormone biosynthesis. Proteins placed by automatic annotation (unreviewed entries).

Member: cholesterol 7-desaturase (EC 1.14.19.21). Genes: Daf36 (OXYCRI_R11614, A0A7L0ZZN2)
  cholesterol + NADH + O2 + H(+) = 7-dehydrocholesterol + NAD(+) + 2 H2O [RHEA:51644]
  cholesterol + NADPH + O2 + H(+) = 7-dehydrocholesterol + NADP(+) + 2 H2O [RHEA:45024]
